MapMan bin: Cell cycle organisation > mitosis and meiosis > sister chromatid separation > cohesin regulator complex > component SCC3
Species: Oryza sativa ssp. japonica
Database: MapMan bin assignment (PLAZA 5.0)
Identifier: 13.3.4.1.5
Parent bin: Cell cycle organisation > mitosis and meiosis > sister chromatid separation > cohesin regulator complex

Genes assigned to this bin (1):
- LOC4338016 (sister-chromatid cohesion protein 3)
